A KEGG organism pathway
Organism: Eumetopias jubatus (Steller sea lion) (Eukaryotes > Animals > Mammals > Carnivora)
Derived from the reference map by orthology, which does not show that the pathway is active here.

## Interactions and regulation (reference wiring, genes placed by orthology)
- Key: -> activation, -| inhibition, => induced expression, =| repressed expression, --- binding, -+- dissociation, ..> indirect effect, -/- lost interaction, ... state change.
- 3',5'-Cyclic AMP -> RAPGEF2; PRKACA/PRKACB
- RAPGEF2 -> HRAS group (HRAS, KRAS, NRAS, RRAS, RRAS2, MRAS)
- HRAS group -> BRAF; RAF1; ARAF
- HRAS group is linked to MAP3K1 (relation type not given)
- ARAF -> MAP2K1; MAP2K2 (phosphorylation)
- MAP2K2 phosphorylates MAPK1/MAPK3
- MAPK1/MAPK3 --- LAMTOR3
- MAPK1/MAPK3 phosphorylates MAPT, STMN1, PLA2G4E group (PLA2G4E, PLA2G4D, PLA2G4F, PLA2G4B, PLA2G4A), MKNK1/MKNK2, RPS6KA6 group (RPS6KA6, RPS6KA2, RPS6KA1, RPS6KA3), ELK1, ELK4 and the complex of MYC + MAX
- LAMTOR3 --- MAP2K1; MAP2K2
- MAP2K1 phosphorylates MAPK1/MAPK3
- RPS6KA6 group phosphorylates ATF4
- MKNK1/MKNK2 phosphorylates ATF4
- RAF1 phosphorylates MAP2K1 and MAP2K2
- BRAF phosphorylates MAP2K1 and MAP2K2
- MAP3K1 phosphorylates CHUK/IKBKB/IKBKG, MAP2K4, MAP2K1 and MAP2K2
- CHUK/IKBKB/IKBKG ..> NFKB1/NFKB2/RELA
- MAP2K4 --- MAPK8IP3; CRKL/CRK; FLNA; ARRB1/ARRB2
- MAP2K4 phosphorylates MAPK9/MAPK8/MAPK10
- MAPK8IP3 --- MAP3K1
- MAPK9/MAPK8/MAPK10 --- MAPK8IP3; CRKL/CRK
- MAPK9/MAPK8/MAPK10 phosphorylates JUN/FOS, JUND, ELK1 and TP53
- MAPK9/MAPK8/MAPK10 -| NFATC1; NFATC3 (phosphorylation)
- PRKACA/PRKACB phosphorylates RAP1A/RAP1B
- RAP1A/RAP1B -> BRAF
- Diacylglycerol -> PRKCA group (PRKCA, PRKCB, PRKCG, 114202995 [PRKCB], 114202996 [PRKCB]); PRKACA/PRKACB
- PRKCA group phosphorylates HRAS group and RAF1
- CACNA1A group (CACNA1A, CACNA1B, CACNA1C, CACNA1D, CACNA1E, CACNA1F, CACNA1G, CACNA1H, CACNA1I, CACNA1S, CACNA2D1, CACNA2D2, CACNA2D3, CACNA2D4, CACNB1, CACNB2, CACNB4, CACNG1, CACNG2, CACNG3, CACNG4, CACNG5, CACNG6, CACNG7, CACNG8) is linked to RASGRF1/RASGRF2 and RASGRP1 group (RASGRP1, RASGRP2, RASGRP3, RASGRP4) via Calcium cation
- RASGRP1 group -> HRAS group
- RASGRF1/RASGRF2 -> HRAS group
- EGF group (EGF, TGFA, EREG, AREG, FGF1, FGF2, FGF10, FGF8, FGF20, FGF7, FGF16, FGF18, FGF9, FGF17, FGF4, FGF3, FGF6, FGF5, FGF21, FGF23, NGF, BDNF, NTF3, NTF4, INS, IGF1, IGF2, PDGFB, PDGFC, PDGFD, CSF1, KITLG, FLT3LG, VEGFA, VEGFB, PGF, VEGFC, VEGFD, HGF, ANGPT1, ANGPT2, ANGPT4, EFNA5, EFNA2, GDNF, ARTN, PSPN, 114198644 [EFNA], 114198667 [EFNA], 114203888 [NRTN], 114203889 [NRTN]) -> EGFR group (EGFR, ERBB2, ERBB3, ERBB4, FGFR1, FGFR2, FGFR3, FGFR4, NGFR, NTRK1, NTRK2, INSR, IGF1R, PDGFRA, PDGFRB, CSF1R, KIT, FLT3, FLT1, FLT4, KDR, MET, TEK, EPHA2, RET)
- GNA12/GNG14/GNG12 -> RASA2
- RASA2 -| HRAS group
- SOS2/SOS1 --- GRB2
- SOS2/SOS1 -> HRAS group
- GRB2 --- EGFR group
- NF1 -| HRAS group
- RASA1 -| HRAS group
- PTPRR group (PTPRR, PTPN5, PTPN7, DUSP3) -| MAPK1/MAPK3 (dephosphorylation)
- DUSP1 group (DUSP1, DUSP4, DUSP8, DUSP5, DUSP2, DUSP16, DUSP7, DUSP6, DUSP9, DUSP10, 114202908 [DUSP2S]) -| MAPK1/MAPK3 (dephosphorylation)
- HSPA1L group (HSPA1L, HSPA8, 114204297 [HSPA1_6_8], 114207061 [HSPA1_6_8], 114213501 [HSPA1_6_8]) -| MAPK9/MAPK8/MAPK10
- PPP3CA group (PPP3CA, PPP3CB, PPP3CC, PPP3R2, PPP3R1) dephosphorylates NFATC1 and NFATC3
- the complex of SRF + ELK4 + ELK1 => FOS
- SRF --- ELK1; ELK4
- RAC1 group (RAC1, CDC42, RAC2, RAC3, 114203962 [RAC1], 114210095 [RAC1], 114224473 [CDC42]) -> MAP3K1; PAK1/PAK2
- PAK1/PAK2 phosphorylates MAP3K2/MAP3K3
- MAP4K4 phosphorylates MAP3K1
- MAP4K3 phosphorylates MAP3K1
- MAP3K9 group (MAP3K9, MAP3K10, MAP3K21, 114203668 [MAP3K10]) phosphorylates MAP2K7
- MAP2K7 --- MAPK8IP3
- MAP2K7 phosphorylates MAPK9/MAPK8/MAPK10
- MAP3K8 phosphorylates MAP3K14, CHUK/IKBKB/IKBKG, MAP2K1 and MAP2K2
- MAP3K14 ..> NFKB1/NFKB2/RELA
- MAP3K14 phosphorylates CHUK/IKBKB/IKBKG
- PPM1A -| MAP2K3; MAP2K6; MAP2K7; MAP2K4 (dephosphorylation)
- MAP2K6 phosphorylates MAPK12 group (MAPK12, MAPK11, MAPK13, MAPK14)
- MAPK12 group phosphorylates ATF2, ELK1, TP53, ELK4, DDIT3, MAX, MEF2C, MAPKAPK5, MAPKAPK2/MAPKAPK3, RPS6KA5/RPS6KA4 and CDC25B
- RPS6KA5/RPS6KA4 phosphorylates ATF4
- MAPKAPK2/MAPKAPK3 phosphorylates HSPB1 and ATF4
- MAPKAPK5 phosphorylates HSPB1
- MAP2K3 phosphorylates MAPK12 group
- MAPK8IP1/MAPK8IP2 --- MAPK9/MAPK8/MAPK10; MAP2K7; MAP3K11; MAP4K1
- MAP4K1 phosphorylates MAP3K11
- MAP3K11 --- MAPK8IP3
- MAP3K11 phosphorylates MAP2K7
- DUSP4 group (DUSP4, DUSP8, DUSP5, DUSP2, DUSP16, DUSP7, DUSP9, DUSP10, 114202908 [DUSP2S]) -| MAPK9/MAPK8/MAPK10; MAPK12 group (dephosphorylation)
- MECOM -| MAPK9/MAPK8/MAPK10
- TNF -> TNFRSF1A
- TNFRSF1A is linked to TRADD (relation type not given)
- TRADD -> TRAF2
- TRADD -> CASP3 (indirect effect)
- CASP3 -> STK4/STK3; PAK1/PAK2; MAP3K1
- TRAF2 -> MAP4K2; MAP3K5; MAP3K1; TAB1
- TAB1 -> MAP3K7
- MAP3K7 phosphorylates MAP3K14, CHUK/IKBKB/IKBKG, MAP2K3, MAP2K6 and NLK
- MAP3K5 phosphorylates MAP2K3 and MAP2K6
- IL1A/IL1B -> IL1R1/IL1RAP
- IL1R1/IL1RAP -> MYD88
- MYD88 -> IRAK1/IRAK4
- IRAK1/IRAK4 -> TRAF6 (indirect effect)
- TRAF6 --- TAB1
- FASLG -> FAS
- FAS -> DAXX
- DAXX -> MAP3K5
- TGFB1/TGFB2/TGFB3 -> TGFBR2/TGFBR1
- TGFBR2/TGFBR1 -> DAXX
- Lipopolysaccharide -> CD14
- CD14 ..> TAB1
- MAP3K12/MAP3K13 phosphorylates MAP2K7
- MAP3K20 phosphorylates MAP2K7
- MAP3K6 phosphorylates MAP2K3 and MAP2K6
- AKT2 group (AKT2, AKT1, AKT3, 114203265 [AKT]) -| MAP3K5; MAP2K4 (phosphorylation)
- PTPRR group -| MAPK9/MAPK8/MAPK10; MAPK12 group (dephosphorylation)
- GADD45A/GADD45G/GADD45B -> MAP3K4/114203526 [MAP3K4]
- MAP3K4/114203526 [MAP3K4] -> MAP2K3; MAP2K6 (phosphorylation)
- TAB2 --- TRAF6
- TAB2 -> MAP3K7
- ECSIT --- TRAF6
- TAOK1/TAOK2/TAOK3 -> MAP2K3; MAP2K6 (phosphorylation)
- PPM1B -| MAP3K7 (dephosphorylation)
- PPP5C -| MAP3K5 (dephosphorylation)
- MAP2K5 phosphorylates MAPK7
- MAPK7 phosphorylates 114225887 [NR4A1]

## Genes
- CASP3 (114206181): caspase-3 isoform X1 [K02187; EC 3.4.22.56]
- DAXX (114222265): death domain-associated protein 6 isoform X1 [K02308]
- NFKB1 (114199341): nuclear factor NF-kappa-B p105 subunit isoform X1 [K02580]
- NGF (114207847): beta-nerve growth factor [K02582]
- NGFR (114201173): tumor necrosis factor receptor superfamily member 16 [K02583]
- PRKCA (114196710): protein kinase C alpha type [K02677; EC 2.7.11.13]
- HRAS (114201560): GTPase HRas isoform X1 [K02833]
- SOS2 (114211897): son of sevenless homolog 2 [K03099]
- SOS1 (114219700): son of sevenless homolog 1 isoform X1 [K03099]
- TNF (114222242): tumor necrosis factor [K03156]
- TNFRSF1A (114222480): tumor necrosis factor receptor superfamily member 1A [K03158]
- TRADD (114202242): tumor necrosis factor receptor type 1-associated DEATH domain protein [K03171]
- TRAF2 (114201735): TNF receptor-associated factor 2 isoform X1 [K03173; EC 2.3.2.27]
- TRAF6 (114215395): TNF receptor-associated factor 6 [K03175; EC 2.3.2.27]
- NTRK1 (114198649): high affinity nerve growth factor receptor isoform X1 [K03176; EC 2.7.10.1]
- 114204297: heat shock 70 kDa protein 1 [K03283]
- 114207061: heat shock cognate 71 kDa protein-like [K03283]
- 114213501: heat shock cognate 71 kDa protein-like [K03283]
- HSPA1L (114222238): heat shock 70 kDa protein 1-like [K03283]
- HSPA8 (114225993): heat shock cognate 71 kDa protein [K03283]
- CACNA1A (114197735): voltage-dependent calcium channel P/Q type alpha-1A [K04344]
- PRKACA (114197723): cAMP-dependent protein kinase catalytic subunit alpha isoform X1 [K04345; EC 2.7.11.11]
- PRKACB (114208397): cAMP-dependent protein kinase catalytic subunit beta isoform X1 [K04345; EC 2.7.11.11]
- GNA12 (114199958): guanine nucleotide-binding protein subunit alpha-12 [K04346]
- GNG14 (114197706): putative guanine nucleotide-binding protein G(I)/G(S)/G(O) subunit gamma-14 [K04347]
- GNG12 (114208489): guanine nucleotide-binding protein G(I)/G(S)/G(O) subunit gamma-12 [K04347]
- PPP3CA (114201320): serine/threonine-protein phosphatase 2B catalytic subunit alpha isoform isoform X1 [K04348; EC 3.1.3.16]
- PPP3CB (114214123): serine/threonine-protein phosphatase 2B catalytic subunit beta isoform isoform X1 [K04348; EC 3.1.3.16]
- PPP3CC (114217489): serine/threonine-protein phosphatase 2B catalytic subunit gamma isoform isoform X1 [K04348; EC 3.1.3.16]
- RASGRF1 (114201239): ras-specific guanine nucleotide-releasing factor 1 [K04349]
- RASGRP1 (114221473): RAS guanyl-releasing protein 1 [K04350]
- RASA1 (114217622): Ras GTPase-activating protein 1 [K04352]
- RAP1A (114207895): ras-related protein Rap-1A [K04353]
- BDNF (114220007): brain-derived neurotrophic factor [K04355]
- NTF3 (114222620): LOW QUALITY PROTEIN: neurotrophin-3 [K04356]
- EGF (114222658): pro-epidermal growth factor [K04357]
- FGF10 (114204716): fibroblast growth factor 10 [K04358]
- FGF8 (114205469): LOW QUALITY PROTEIN: fibroblast growth factor 8 [K04358]
- FGF20 (114206065): fibroblast growth factor 20 [K04358]
- FGF7 (114206423): fibroblast growth factor 7 isoform X1 [K04358]
- FGF16 (114207437): fibroblast growth factor 16 [K04358]
- FGF18 (114208721): fibroblast growth factor 18 [K04358]
- FGF9 (114211863): fibroblast growth factor 9 [K04358]
- FGF17 (114217539): fibroblast growth factor 17 isoform X1 [K04358]
- FGF4 (114220212): fibroblast growth factor 4 [K04358]
- FGF3 (114220243): fibroblast growth factor 3 [K04358]
- FGF6 (114222474): fibroblast growth factor 6 [K04358]
- FGF5 (114224933): fibroblast growth factor 5 isoform X1 [K04358]
- NTRK2 (114223345): BDNF/NT-3 growth factors receptor isoform X1 [K04360; EC 2.7.10.1]
- EGFR (114213645): epidermal growth factor receptor isoform X1 [K04361; EC 2.7.10.1]
- FGFR1 (114224838): fibroblast growth factor receptor 1 isoform X1 [K04362; EC 2.7.10.1]
- PDGFRA (114206758): platelet-derived growth factor receptor alpha [K04363; EC 2.7.10.1]
- GRB2 (114216301): growth factor receptor-bound protein 2 [K04364]
- BRAF (114211580): serine/threonine-protein kinase B-raf isoform X1 [K04365; EC 2.7.11.1]
- RAF1 (114207692): RAF proto-oncogene serine/threonine-protein kinase isoform X1 [K04366; EC 2.7.11.1]
- MAP2K1 (114206298): dual specificity mitogen-activated protein kinase kinase 1 [K04368; EC 2.7.12.2]
- MAP2K2 (114226331): dual specificity mitogen-activated protein kinase kinase 2 [K04369; EC 2.7.12.2]
- LAMTOR3 (114201323): ragulator complex protein LAMTOR3 [K04370]
- MAPK1 (114202353): mitogen-activated protein kinase 1 [K04371; EC 2.7.11.24]
- MAPK3 (114214409): mitogen-activated protein kinase 3 [K04371; EC 2.7.11.24]
- MKNK1 (114224173): MAP kinase-interacting serine/threonine-protein kinase 1 isoform X1 [K04372; EC 2.7.11.1]
- MKNK2 (114226186): MAP kinase-interacting serine/threonine-protein kinase 2 isoform X1 [K04372; EC 2.7.11.1]
- RPS6KA6 (114207504): ribosomal protein S6 kinase alpha-6 [K04373; EC 2.7.11.1]
- RPS6KA2 (114209210): ribosomal protein S6 kinase alpha-2 isoform X1 [K04373; EC 2.7.11.1]
- RPS6KA1 (114216916): ribosomal protein S6 kinase alpha-1 isoform X1 [K04373; EC 2.7.11.1]
- RPS6KA3 (114223592): ribosomal protein S6 kinase alpha-3 isoform X1 [K04373; EC 2.7.11.1]
- ATF4 (114218458): cyclic AMP-dependent transcription factor ATF-4 [K04374]
- ELK1 (114216805): ETS domain-containing protein Elk-1 isoform X1 [K04375]
- ELK4 (114221961): ETS domain-containing protein Elk-4 [K04376]
- MYC (114211166): myc proto-oncogene protein isoform X1 [K04377]
- SRF (114204483): serum response factor [K04378]
- FOS (114207358): proto-oncogene c-Fos [K04379]
- MAPT (114196731): microtubule-associated protein tau [K04380]
- STMN1 (114217152): stathmin 1 [K04381]
- IL1A (114223488): interleukin-1 alpha [K04383]
- IL1R1 (114209829): interleukin-1 receptor type 1 isoform X1 [K04386]
- TGFBR2 (114212271): TGF-beta receptor type-2 isoform X1 [K04388; EC 2.7.11.30]
- FASLG (114223997): tumor necrosis factor ligand superfamily member 6 [K04389]
- FAS (114210338): tumor necrosis factor receptor superfamily member 6 [K04390]
- CD14 (114209490): LOW QUALITY PROTEIN: monocyte differentiation antigen CD14 [K04391]
- RAC1 (114197462): ras-related C3 botulinum toxin substrate 1 [K04392]
- 114203962: ras-related C3 botulinum toxin substrate 1 [K04392]
- 114210095: LOW QUALITY PROTEIN: ras-related C3 botulinum toxin substrate 1-like [K04392]
- CDC42 (114199036): cell division control protein 42 homolog [K04393]
- 114224473: cell division control protein 42 homolog [K04393]
- GADD45A (114208474): growth arrest and DNA damage-inducible protein GADD45 alpha [K04402]
- GADD45G (114219801): growth arrest and DNA damage-inducible protein GADD45 gamma [K04402]
- GADD45B (114226210): growth arrest and DNA damage-inducible protein GADD45 beta [K04402]
- TAB1 (114218356): TGF-beta-activated kinase 1 and MAP3K7-binding protein 1 isoform X1 [K04403]
- TAB2 (114209197): TGF-beta-activated kinase 1 and MAP3K7-binding protein 2 [K04404]
- ECSIT (114197758): evolutionarily conserved signaling intermediate in Toll pathway [K04405]
- MAP4K3 (114219627): mitogen-activated protein kinase kinase kinase kinase 3 isoform X1 [K04406; EC 2.7.11.1]
- MAP4K4 (114209694): mitogen-activated protein kinase kinase kinase kinase 4 isoform X1 [K04407; EC 2.7.11.1]
- MAP4K1 (114198957): mitogen-activated protein kinase kinase kinase kinase 1 isoform X1 [K04408; EC 2.7.11.1]
- PAK1 (114218686): serine/threonine-protein kinase PAK 1 isoform X1 [K04409; EC 2.7.11.1]
- PAK2 (114206945): serine/threonine-protein kinase PAK 2 [K04410; EC 2.7.11.1]
- STK4 (114223137): serine/threonine kinase 4 [K04411]
- STK3 (114216713): serine/threonine kinase 3 [K04412]
- MAP4K2 (114220232): mitogen-activated protein kinase kinase kinase kinase 2 isoform X1 [K04414; EC 2.7.11.1]
- MAP3K8 (114222423): mitogen-activated protein kinase kinase kinase 8 [K04415; EC 2.7.11.25]
- MAP3K1 (114221009): mitogen-activated protein kinase kinase kinase 1 [K04416; EC 2.7.11.25]
- MAP3K9 (114206961): mitogen-activated protein kinase kinase kinase 9 [K04417; EC 2.7.11.25]
- MAP3K10 (114203660): mitogen-activated protein kinase kinase kinase 10 [K04418; EC 2.7.11.25]
- 114203668: LOW QUALITY PROTEIN: mitogen-activated protein kinase kinase kinase 10-like [K04418; EC 2.7.11.25]
- MAP3K11 (114220535): mitogen-activated protein kinase kinase kinase 11 [K04419; EC 2.7.11.25]
- MAP3K2 (114207235): mitogen-activated protein kinase kinase kinase 2 [K04420; EC 2.7.11.25]
- MAP3K3 (114196698): mitogen-activated protein kinase kinase kinase 3 isoform X1 [K04421; EC 2.7.11.25]
- MAP3K13 (114207028): mitogen-activated protein kinase kinase kinase 13 [K04422; EC 2.7.11.25]
- MAP3K12 (114225735): mitogen-activated protein kinase kinase kinase 12 [K04423; EC 2.7.11.25]
- MAP3K20 (114223709): mitogen-activated protein kinase kinase kinase 20-like [K04424; EC 2.7.11.25]
- MAP3K6 (114217062): LOW QUALITY PROTEIN: mitogen-activated protein kinase kinase kinase 6 [K04425; EC 2.7.11.25]
- MAP3K5 (114222735): mitogen-activated protein kinase kinase kinase 5 [K04426; EC 2.7.11.25]
- MAP3K7 (114213021): mitogen-activated protein kinase kinase kinase 7 isoform X1 [K04427; EC 2.7.11.25]
- MAP3K4 (114203524): mitogen-activated protein kinase kinase kinase 4-like [K04428; EC 2.7.11.25]
- 114203526: mitogen-activated protein kinase kinase kinase 4-like [K04428; EC 2.7.11.25]
- MAP3K4 (114209226): mitogen-activated protein kinase kinase kinase 4 [K04428; EC 2.7.11.25]
- TAOK1 (114213938): serine/threonine-protein kinase TAO1 [K04429; EC 2.7.11.1]
- TAOK2 (114214512): serine/threonine-protein kinase TAO2 isoform X1 [K04429; EC 2.7.11.1]
- TAOK3 (114219041): serine/threonine-protein kinase TAO3 isoform X1 [K04429; EC 2.7.11.1]
- MAP2K4 (114197856): dual specificity mitogen-activated protein kinase kinase 4 isoform X1 [K04430; EC 2.7.12.2]
- MAP2K7 (114200845): dual specificity mitogen-activated protein kinase kinase 7 isoform X1 [K04431; EC 2.7.12.2]
- MAP2K3 (114198178): dual specificity mitogen-activated protein kinase kinase 3 isoform X1 [K04432; EC 2.7.12.2]
- MAP2K6 (114216197): dual specificity mitogen-activated protein kinase kinase 6 isoform X1 [K04433; EC 2.7.12.2]
- MAPK8IP1 (114215285): C-Jun-amino-terminal kinase-interacting protein 1 [K04434]
- MAPK8IP2 (114218526): C-Jun-amino-terminal kinase-interacting protein 2 [K04435]
- MAPK8IP3 (114215486): mitogen-activated protein kinase 8 interacting protein 3 [K04436]
- FLNA (114201601): filamin-A isoform X1 [K04437]
- CRKL (114201951): crk-like protein [K04438]
- CRK (114213901): adapter molecule crk isoform X1 [K04438]
- ARRB1 (114218593): beta-arrestin-1 isoform X1 [K04439]
- ARRB2 (114225308): beta-arrestin-2 isoform X1 [K04439]
- MAPK9 (114201201): mitogen-activated protein kinase 9 isoform X1 [K04440; EC 2.7.11.24]
- MAPK8 (114205461): mitogen-activated protein kinase 8 isoform X1 [K04440; EC 2.7.11.24]
- MAPK10 (114224898): mitogen-activated protein kinase 10 isoform X1 [K04440; EC 2.7.11.24]
- MAPK12 (114218424): mitogen-activated protein kinase 12 [K04441; EC 2.7.11.24]
- MAPK11 (114218476): mitogen-activated protein kinase 11 [K04441; EC 2.7.11.24]
- MAPK13 (114222054): mitogen-activated protein kinase 13 isoform X1 [K04441; EC 2.7.11.24]
- MAPK14 (114222247): mitogen-activated protein kinase 14 isoform X1 [K04441; EC 2.7.11.24]
- MAPKAPK5 (114219142): MAP kinase-activated protein kinase 5 isoform X1 [K04442; EC 2.7.11.1]
- MAPKAPK2 (114221927): MAP kinase-activated protein kinase 2 isoform X1 [K04443; EC 2.7.11.1]
- MAPKAPK3 (114224952): MAP kinase-activated protein kinase 3 [K04444; EC 2.7.11.1]
- RPS6KA5 (114205626): ribosomal protein S6 kinase alpha-5 isoform X1 [K04445; EC 2.7.11.1]
- NFATC1 (114202451): nuclear factor of activated T-cells, cytoplasmic 1 isoform X1 [K04446]
- JUN (114212152): transcription factor AP-1 [K04448]
- JUND (114196459): transcription factor jun-D [K04449]
- ATF2 (114224124): cyclic AMP-dependent transcription factor ATF-2 isoform X1 [K04450]
- TP53 (114225325): cellular tumor antigen p53 isoform X1 [K04451]
- DDIT3 (114215099): DNA damage-inducible transcript 3 protein isoform X1 [K04452]
- MAX (114219260): Max protein [K04453]
- MEF2C (114217598): MADS-box transcription enhancer factor 2C [K04454]
- HSPB1 (114214416): heat shock protein beta-1 [K04455]
- 114203265: RAC-beta serine/threonine-protein kinase [K04456; EC 2.7.11.1]
- AKT2 (114203268): RAC-beta serine/threonine-protein kinase [K04456; EC 2.7.11.1]
- AKT1 (114206518): RAC-alpha serine/threonine-protein kinase isoform X1 [K04456; EC 2.7.11.1]
- AKT3 (114215523): RAC-gamma serine/threonine-protein kinase isoform X1 [K04456; EC 2.7.11.1]
- PPM1A (114216864): protein phosphatase 1A isoform X1 [K04457; EC 3.1.3.16]
- PTPRR (114214974): receptor-type tyrosine-protein phosphatase R [K04458; EC 3.1.3.48]
- DUSP4 (114196776): dual specificity protein phosphatase 4 [K04459; EC 3.1.3.16, 3.1.3.48]
- DUSP8 (114201562): dual specificity protein phosphatase 8 [K04459; EC 3.1.3.16, 3.1.3.48]
- DUSP5 (114202906): dual specificity protein phosphatase 5 [K04459; EC 3.1.3.16, 3.1.3.48]
- 114202908: dual specificity protein phosphatase 5 [K04459; EC 3.1.3.16, 3.1.3.48]
- DUSP2 (114219679): dual specificity protein phosphatase 2 [K04459; EC 3.1.3.16, 3.1.3.48]
- DUSP16 (114221625): dual specificity protein phosphatase 16 [K04459; EC 3.1.3.16, 3.1.3.48]
- DUSP7 (114225054): dual specificity protein phosphatase 7 [K04459; EC 3.1.3.16, 3.1.3.48]
- PPP5C (114197104): serine/threonine-protein phosphatase 5 isoform X1 [K04460; EC 3.1.3.16]
- PPM1B (114209849): protein phosphatase 1B isoform X1 [K04461; EC 3.1.3.16]
- MECOM (114209093): MDS1 and EVI1 complex locus protein [K04462; EC 2.1.1.367]
- MAP2K5 (114206368): dual specificity mitogen-activated protein kinase kinase 5 isoform X1 [K04463; EC 2.7.12.2]
- MAPK7 (114198222): mitogen-activated protein kinase 7 [K04464; EC 2.7.11.24]
- 114225887: nuclear receptor subfamily 4 group A member 1 [K04465]
- MAP3K14 (114200618): mitogen-activated protein kinase kinase kinase 14 [K04466; EC 2.7.11.25]
- CHUK (114205217): inhibitor of nuclear factor kappa-B kinase subunit alpha isoform X1 [K04467; EC 2.7.11.10]
- NLK (114213945): serine/threonine-protein kinase NLK [K04468; EC 2.7.11.24]
- NFKB2 (114205322): nuclear factor of kappa light polypeptide gene enhancer in B-cells 2 [K04469]
- IL1B (114223431): interleukin-1 beta [K04519]
- INS (114220406): insulin [K04526]
- INSR (114200877): insulin receptor isoform X1 [K04527; EC 2.7.10.1]
- TGFBR1 (114213480): TGF-beta receptor type-1 isoform X1 [K04674; EC 2.7.11.30]
- IL1RAP (114207120): interleukin-1 receptor accessory protein isoform X1 [K04723]
- MYD88 (114212285): myeloid differentiation primary response protein MyD88 isoform X1 [K04729]
- IRAK1 (114201598): interleukin-1 receptor-associated kinase 1 [K04730; EC 2.7.11.1]
- IRAK4 (114224086): interleukin-1 receptor-associated kinase 4 isoform X1 [K04733; EC 2.7.11.1]
- RELA (114220346): transcription factor p65 [K04735]
- CACNA1B (114201734): voltage-dependent N-type calcium channel subunit alpha-1B [K04849]
- CACNA1C (114222521): voltage-dependent L-type calcium channel subunit alpha-1C isoform X1 [K04850]
- CACNA1D (114225091): voltage-dependent L-type calcium channel subunit alpha-1D isoform X1 [K04851]
- CACNA1E (114222859): voltage-dependent calcium channel R type alpha-1E [K04852]
- CACNA1F (114216787): voltage-dependent L-type calcium channel subunit alpha-1F isoform X1 [K04853]
- CACNA1G (114202826): voltage-dependent T-type calcium channel subunit alpha-1G isoform X1 [K04854]
- CACNA1H (114215745): voltage-dependent calcium channel T type alpha-1H [K04855]
- CACNA1I (114218522): voltage-dependent calcium channel T type alpha-1I [K04856]
- CACNA1S (114221937): voltage-dependent L-type calcium channel subunit alpha-1S [K04857]
- CACNA2D1 (114220710): voltage-dependent calcium channel alpha-2/delta-1 [K04858]
- CACNA2D2 (114225062): voltage-dependent calcium channel alpha-2/delta-2 [K04859]
- CACNA2D3 (114225082): voltage-dependent calcium channel alpha-2/delta-3 [K04860]
- CACNA2D4 (114222504): voltage-dependent calcium channel alpha-2/delta-4 [K04861]
- CACNB1 (114198503): voltage-dependent calcium channel beta-1 [K04862]
- CACNB2 (114217334): voltage-dependent calcium channel beta-2 [K04863]
- CACNB4 (114216479): voltage-dependent calcium channel beta-4 [K04865]
- CACNG1 (114196711): voltage-dependent calcium channel gamma-1 [K04866]
- CACNG2 (114218300): voltage-dependent calcium channel gamma-2 [K04867]
- CACNG3 (114198804): voltage-dependent calcium channel gamma-3 [K04868]
- CACNG4 (114196724): voltage-dependent calcium channel gamma-4 [K04869]
- CACNG5 (114196685): voltage-dependent calcium channel gamma-5 [K04870]
- CACNG6 (114201792): voltage-dependent calcium channel gamma-6 [K04871]
- CACNG7 (114201791): voltage-dependent calcium channel gamma-7 [K04872]
- CACNG8 (114201826): voltage-dependent calcium channel gamma-8 [K04873]
- ERBB2 (114198487): receptor tyrosine-protein kinase erbB-2 [K05083; EC 2.7.10.1]
- ERBB3 (114215065): receptor tyrosine-protein kinase erbB-3 isoform X1 [K05084; EC 2.7.10.1]
- ERBB4 (114215947): receptor tyrosine-protein kinase erbB-4 [K05085; EC 2.7.10.1]
- IGF1R (114223793): insulin-like growth factor 1 receptor [K05087; EC 2.7.10.1]
- PDGFRB (114211916): platelet-derived growth factor receptor beta isoform X1 [K05089; EC 2.7.10.1]
- CSF1R (114211906): macrophage colony-stimulating factor 1 receptor [K05090; EC 2.7.10.1]
- KIT (114206819): mast/stem cell growth factor receptor Kit isoform X1 [K05091; EC 2.7.10.1]
- FLT3 (114212788): receptor-type tyrosine-protein kinase FLT3 isoform X1 [K05092; EC 2.7.10.1]
- FGFR2 (114223046): fibroblast growth factor receptor 2 [K05093; EC 2.7.10.1]
- FGFR3 (114196996): fibroblast growth factor receptor 3 isoform X1 [K05094; EC 2.7.10.1]
- FGFR4 (114208656): fibroblast growth factor receptor 4 [K05095; EC 2.7.10.1]
- FLT1 (114211921): vascular endothelial growth factor receptor 1 [K05096; EC 2.7.10.1]
- FLT4 (114201213): vascular endothelial growth factor receptor 3 [K05097; EC 2.7.10.1]
- KDR (114206757): vascular endothelial growth factor receptor 2 [K05098; EC 2.7.10.1]
- MET (114210625): hepatocyte growth factor receptor [K05099; EC 2.7.10.1]
- EPHA2 (114213399): ephrin type-A receptor 2 isoform X1 [K05103; EC 2.7.10.1]
- TEK (114218235): angiopoietin-1 receptor [K05121; EC 2.7.10.1]
- RET (114205290): proto-oncogene tyrosine-protein kinase receptor Ret [K05126; EC 2.7.10.1]
- VEGFA (114204633): vascular endothelial growth factor A [K05448]
- VEGFC (114206170): vascular endothelial growth factor C [K05449]
- VEGFD (114218047): vascular endothelial growth factor D [K05449]
- PDGFC (114210145): platelet-derived growth factor C isoform X1 [K05450]
- PDGFD (114211231): platelet-derived growth factor D isoform X1 [K05450]
- GDNF (114204709): glial cell line-derived neurotrophic factor isoform X1 [K05452]
- CSF1 (114207930): macrophage colony-stimulating factor 1 [K05453]
- FLT3LG (114199649): fms-related tyrosine kinase 3 ligand isoform X1 [K05454]
- IGF1 (114222977): insulin-like growth factor I isoform X1 [K05459]
- HGF (114221299): hepatocyte growth factor isoform X1 [K05460]
- KITLG (114211007): kit ligand [K05461]
- 114198644: ephrin-A [K05462]
- 114198667: ephrin-A [K05462]
- EFNA5 (114208751): ephrin-A5 [K05462]
- EFNA2 (114226124): ephrin-A2 [K05462]
- ANGPT1 (114214764): angiopoietin-1 isoform X1 [K05465]
- ANGPT2 (114206175): angiopoietin-2 isoform X1 [K05466]
- ANGPT4 (114220801): angiopoietin-4 [K05467]
- CDC25B (114220705): LOW QUALITY PROTEIN: M-phase inducer phosphatase 2 [K05866; EC 3.1.3.48]
- PPP3R2 (114213552): calcineurin subunit B type 2 [K06268]
- PPP3R1 (114218910): calcineurin subunit B type 1 [K06268]
- IKBKB (114224851): inhibitor of nuclear factor kappa-B kinase subunit beta isoform X1 [K07209; EC 2.7.11.10]
- IKBKG (114203804): NF-kappa-B essential modulator [K07210]
- KRAS (114216565): GTPase KRas isoform X1 [K07827]
- NRAS (114207931): GTPase NRas [K07828]
- RRAS (114199482): Ras-related protein R-Ras [K07829]
- RRAS2 (114219363): ras-related protein R-Ras2 isoform X1 [K07830]
- MRAS (114205530): Ras-related protein M-Ras [K07831]
- RAP1B (114214898): ras-related protein Rap-1b [K07836]
- RAC2 (114218556): ras-related C3 botulinum toxin substrate 2 isoform X1 [K07860]
- RAC3 (114216204): ras-related C3 botulinum toxin substrate 3 isoform X1 [K07861]
- RAPGEF2 (114210141): Rap guanine nucleotide exchange factor 2 [K08018]
- NF1 (114213815): neurofibromin 1 [K08052]
- RASA2 (114205712): Ras GTPase-activating protein 2 [K08053]
- TGFA (114218919): protransforming growth factor alpha isoform X1 [K08774]
- ARAF (114216801): serine/threonine-protein kinase A-Raf [K08845; EC 2.7.11.1]
- AREG (114206632): amphiregulin [K09782]
- EREG (114206716): proepiregulin [K09784]
- RASGRF2 (114217648): Ras-specific guanine nucleotide-releasing factor 2 [K12326]
- RASGRP2 (114220482): RAS guanyl-releasing protein 2 isoform X1 [K12361]
- RASGRP3 (114219657): ras guanyl-releasing protein 3 isoform X1 [K12362]
- RASGRP4 (114198914): RAS guanyl-releasing protein 4 [K12363]
- NTF4 (114199481): neurotrophin-4 [K12457]
- TGFB1 (114202548): transforming growth factor beta-1 proprotein isoform X1 [K13375]
- TGFB2 (114210508): transforming growth factor beta-2 proprotein isoform X1 [K13376]
- TGFB3 (114207516): transforming growth factor beta-3 proprotein isoform X1 [K13377]
- IGF2 (114220405): insulin-like growth factor II isoform X1 [K13769]
- PLA2G4E (114201653): cytosolic phospholipase A2 epsilon [K16342; EC 3.1.1.4]
- PLA2G4D (114201670): cytosolic phospholipase A2 delta [K16342; EC 3.1.1.4]
- PLA2G4F (114201676): cytosolic phospholipase A2 zeta [K16342; EC 3.1.1.4]
- PLA2G4B (114201677): cytosolic phospholipase A2 beta isoform X1 [K16342; EC 3.1.1.4]
- PLA2G4A (114222866): cytosolic phospholipase A2 isoform X1 [K16342; EC 3.1.1.4]
- RPS6KA4 (114220443): ribosomal protein S6 kinase alpha-4 [K16510; EC 2.7.11.1]
- VEGFB (114220332): vascular endothelial growth factor B isoform X1 [K16858]
- PGF (114205060): placenta growth factor [K16859]
- NFATC3 (114198925): nuclear factor of activated T-cells, cytoplasmic 3 isoform X1 [K17333]
- PDGFB (114218415): platelet-derived growth factor subunit B isoform X1 [K17386]
- MAP3K21 (114210366): mitogen-activated protein kinase kinase kinase 21 [K17534; EC 2.7.11.25]
- DUSP3 (114200582): dual specificity protein phosphatase 3 [K17614; EC 3.1.3.16, 3.1.3.48]
- PTPN5 (114220043): tyrosine-protein phosphatase non-receptor type 5 [K18018; EC 3.1.3.48]
- PTPN7 (114221935): tyrosine-protein phosphatase non-receptor type 7 isoform X1 [K18019; EC 3.1.3.48]
- FGF1 (114200671): fibroblast growth factor 1 isoform X1 [K18496]
- FGF2 (114208195): LOW QUALITY PROTEIN: fibroblast growth factor 2 [K18497]
- DUSP9 (114201633): dual specificity protein phosphatase 9 [K18498; EC 3.1.3.16, 3.1.3.48]
- PRKCB (114198767): protein kinase C beta type isoform X1 [K19662; EC 2.7.11.13]
- 114202995: protein kinase C alpha type-like [K19662; EC 2.7.11.13]
- 114202996: protein kinase C alpha type-like [K19662; EC 2.7.11.13]
- PRKCG (114201798): protein kinase C gamma type isoform X1 [K19663; EC 2.7.11.13]
- DUSP10 (114210500): dual specificity protein phosphatase 10 [K20216; EC 3.1.3.16, 3.1.3.48]
- DUSP1 (114208648): dual specificity protein phosphatase 1 [K21278; EC 3.1.3.16, 3.1.3.48]
- DUSP6 (114211024): dual specificity protein phosphatase 6 [K21946; EC 3.1.3.16, 3.1.3.48]
- FGF23 (114222470): fibroblast growth factor 23 [K22428]
- FGF21 (114199485): fibroblast growth factor 21 [K22429]
- 114203888: neurturin [K25414]
- 114203889: neurturin [K25414]
- ARTN (114224167): artemin [K25415]
- PSPN (114226280): persephin [K25416]

Name of this pathway: MAPK signaling pathway - Eumetopias jubatus (Steller sea lion)
KEGG pathway eju04010
Class: Environmental Information Processing > Signal transduction

The mitogen-activated protein kinase (MAPK) cascade is a highly conserved module that is involved in various cellular functions, including cell proliferation, differentiation and migration. Mammals express at least four distinctly regulated groups of MAPKs, extracellular signal-related kinases (ERK)-1/2, Jun amino-terminal kinases (JNK1/2/3), p38 proteins (p38alpha/beta/gamma/delta) and ERK5, that are activated by specific MAPKKs: MEK1/2 for ERK1/2, MKK3/6 for the p38, MKK4/7 (JNKK1/2) for the JNKs, and MEK5 for ERK5. Each MAPKK, however, can be activated by more than one MAPKKK, increasing the complexity and diversity of MAPK signalling. Presumably each MAPKKK confers responsiveness to distinct stimuli. For example, activation of ERK1/2 by growth factors depends on the MAPKKK c-Raf, but other MAPKKKs may activate ERK1/2 in response to pro-inflammatory stimuli.
